Amino acids and related molecules in Halobacillus massiliensis Marseille P3554
Subsystem of EMBL GEMs Halobacillus massiliensis Marseille P3554, a genome-scale metabolic model of Halobacillus massiliensis Marseille P3554. It holds 24 reactions and 22 genes.
The model file names no subsystems; reactions are grouped by the subsystem or pathway that their identifiers have in BiGG, VMH, KEGG or MetaCyc, so a group may be only a fragment of its pathway.

1. Acetylornithine deacetylase (ACODA_1), EC 3.5.1.14, 3.5.1.16
   N2-Acetyl-L-ornithine + H2O => Acetate + L Ornithine  (cytosol)
   Genes: WP_082234505.1

2. N6 acetyl LL 2 6 diaminoheptanedioate amidohydrolase (ADPDA)
   H2O + N6 Acetyl LL 2 6 diaminopimelate <=> LL-2,6-Diaminoheptanedioate + Acetate  (cytosol)
   Genes: WP_082234336.1

3. Ornithine carbamoyltransferase (OCBT_1), EC 2.1.3.3
   Carbamoyl phosphate + L Ornithine <=> L-Citrulline + H+ + Phosphate  (cytosol)
   Genes: WP_082232435.1

4. Ornithine transaminase (ORNTA_1), EC 2.6.1.13
   2-Oxoglutarate + L Ornithine => L-Glutamate + L-Glutamate 5-semialdehyde  (cytosol)
   Genes: WP_082234678.1

5. Acetyl L L diaminopimelate aminotransferase (APTA1i)
   L-Glutamate + N Acetyl L 2 amino 6 oxopimelate => 2-Oxoglutarate + N6 Acetyl LL 2 6 diaminopimelate  (cytosol)
   Genes: WP_082234347.1

6. Histidinol phosphate transaminase (HSTPTr), EC 2.6.1.9
   L-Glutamate + 3-(Imidazol-4-yl)-2-oxopropyl phosphate => 2-Oxoglutarate + H+ + L-Histidinol phosphate  (cytosol)
   Genes: WP_082233406.1 or WP_082233995.1

7. Ornithine transacetylase (ORNTAC_1), EC 2.3.1.35
   N2-Acetyl-L-ornithine + L-Glutamate <=> N-Acetyl-L-glutamate + L Ornithine  (cytosol)
   Genes: WP_082232425.1

8. Tetrahydrodipicolinate acetyltransferase (APATi), EC 2.3.1.-, 2.3.1.89
   Acetyl-CoA + H2O + 2,3,4,5-Tetrahydrodipicolinate => CoA + N Acetyl L 2 amino 6 oxopimelate  (cytosol)
   Genes: WP_082234337.1

9. Arginase (ARGN_1), EC 3.5.3.1
   L-Arginine + H2O => Urea + L Ornithine  (cytosol)
   Genes: WP_082235728.1

10. D alanyl aminopeptidase (DAAOP), EC 3.4.13.22
   D-Alanyl-D-alanine + H2O => 2 D-Alanine  (extracellular space)
   Genes: WP_082234916.1

11. Dihydroxy acid dehydratase  2 3 dihydroxy 3 methylpentanoate (DHAD3)
   (R)-2,3-Dihydroxy-3-methylpentanoate => H2O + R 2 Oxo 3 methylpentanoate  (cytosol)

12. Isoleucine dehydrogenase (ILEDHr), EC 1.4.1.20, 1.4.1.9
   H2O + L-Isoleucine + NAD+ <=> H+ + NADH + Ammonium + R 2 Oxo 3 methylpentanoate  (cytosol)
   Genes: WP_082233896.1

13. Gamma glutamyltransferase (GGTAe2), EC 3.4.19, 3.4.19.13
   Reduced glutathione + H2O <=> Cys-Gly + L-Glutamate  (extracellular space)
   Genes: WP_082235283.1

14. 3 hydroxyisobutyrate dehydrogenase (HIBD)
   NAD+ + 3-Hydroxy-2-methylpropanoate => H+ + NADH + 2R 2 Methyl 3 oxopropanoate  (cytosol)

15. Imidazole glycerol 3 phosphate synthase (IG3PS_1), EC 2.4.2.-, 4.1.3.-, 4.3.2.
   L-Glutamine + 5-[(5-phospho-1-deoxyribulos-1-ylamino)methylideneamino]-1-(5-phosphoribosyl)imidazole-4-carboxamide => 5-Amino-1-(5-Phospho-D-ribosyl)imidazole-4-carboxamide + D-erythro-1-(Imidazol-4-yl)glycerol 3-phosphate + L-Glutamate + 2 H+  (cytosol)
   Genes: WP_082233408.1

16. Imidazoleglycerol phosphate dehydratase (IGPDH_1), EC 4.2.1.19
   D-erythro-1-(Imidazol-4-yl)glycerol 3-phosphate + H+ => H2O + 3-(Imidazol-4-yl)-2-oxopropyl phosphate  (cytosol)
   Genes: WP_082233405.1

17. Imidazolonepropionase (IZPN_1), EC 3.5.2, 3.5.2.7
   H2O + 4-Imidazolone-5-propanoate => N-Formimidoyl-L-glutamate  (cytosol)
   Genes: WP_082235246.1

18. Formimidoylglutamase (FGLU_1), EC 3.5.3.8
   H2O + N-Formimidoyl-L-glutamate => L-Glutamate + Formamide  (cytosol)
   Genes: WP_082235245.1

19. Methylmalonate semialdehyde dehydrogenase  acylating (MMSDHir)
   CoA + NAD+ + S Methylmalonate semialdehyde => CO2 + NADH + Propanoyl-CoA  (cytosol)
   Genes: WP_082235252.1

20. Phosphoribosyl AMP cyclohydrolase (PRAMPC_1), EC 3.5.4.19
   H+ + H2O + 1-(5-Phosphoribosyl)-AMP => 1-(5-Phosphoribosyl)-5-[(5-phosphoribosylamino)methylideneamino]imidazole-4-carboxamide  (cytosol)
   Genes: WP_082233409.1

21. O succinylhomoserine lyase  methanethiol (SHSL3), EC 4.2.99.9
   O-Succinyl-L-homoserine + Methanethiol => H+ + L-Methionine + Succinate  (cytosol)
   Genes: WP_082234418.1

22. L methionine S oxide reductase  H2O2 (METSR_S2)
   Hydrogen peroxide + L-Methionine => H2O + L Methionine S oxide  (cytosol)
   Genes: WP_082234052.1

23. L methionine S oxide reductase  trdrd (METSR_S1), EC 1.8.4.13, 1.8.4.14
   Reduced thioredoxin + L Methionine S oxide => H2O + L-Methionine + Oxidized thioredoxin  (cytosol)
   Genes: WP_082234052.1

24. Tryptophanase  L cysteine (TRPAS1), EC 4.4.1.1, 4.4.1.28, 4.4.1.8
   L-Cysteine + H2O => H+ + Hydrogen sulfide + Ammonium + Pyruvate  (cytosol)
   Genes: WP_082234849.1

Genes: WP_082234505.1, WP_082234336.1, WP_082234337.1, WP_082234347.1, WP_082235728.1, WP_082234916.1, WP_082235245.1, WP_082235283.1, WP_082233406.1, WP_082233995.1, WP_082233408.1, WP_082233405.1, WP_082233896.1, WP_082235246.1, WP_082234052.1, WP_082235252.1, WP_082232435.1, WP_082234678.1, WP_082232425.1, WP_082233409.1, WP_082234418.1, WP_082234849.1